A KEGG organism pathway
Organism: Encephalitozoon hellem (Eukaryotes > Fungi > Fungi incertae sedis > Microsporidia)
The steps and any description are KEGG's general ones. This genome's genes are matched to them by orthology.

Reactions
* Tetrahydrofolate <=> 5,10-Methylenetetrahydrofolate. 5,10-Methylenetetrahydrofolate + Glycine + H2O <=> Tetrahydrofolate + L-Serine (R00945, EC 2.1.2.1). Catalysed by glycine hydroxymethyltransferase: EHEL_010060, EHEL_011330.
* Dihydrofolate <=> Tetrahydrofolate. Tetrahydrofolate + NAD+ <=> Dihydrofolate + NADH + H+ (R00936, EC 1.5.1.3). Catalysed by dihydrofolate reductase: EHEL_010040, EHEL_011350.
* Dihydrofolate <=> Tetrahydrofolate. Tetrahydrofolate + NADP+ <=> Dihydrofolate + NADPH + H+ (R00939, EC 1.5.1.3). Catalysed by dihydrofolate reductase: EHEL_010040, EHEL_011350.
* Folate => Tetrahydrofolate. Tetrahydrofolate + 2 NAD+ <=> Folate + 2 NADH + 2 H+ (R00937, EC 1.5.1.3). Catalysed by dihydrofolate reductase: EHEL_010040, EHEL_011350.
* Folate => Tetrahydrofolate. Tetrahydrofolate + 2 NADP+ <=> Folate + 2 NADPH + 2 H+ (R00940, EC 1.5.1.3). Catalysed by dihydrofolate reductase: EHEL_010040, EHEL_011350.
* Folate <=> Dihydrofolate. Dihydrofolate + NAD+ <=> Folate + NADH + H+ (R02235, EC 1.5.1.3). Catalysed by dihydrofolate reductase: EHEL_010040, EHEL_011350.
* Folate <=> Dihydrofolate. Dihydrofolate + NADP+ <=> Folate + NADPH + H+ (R02236, EC 1.5.1.3). Catalysed by dihydrofolate reductase: EHEL_010040, EHEL_011350.

Name of this pathway: One carbon pool by folate - Encephalitozoon hellem
KEGG pathway ehe00670
Class: Metabolism > Metabolism of cofactors and vitamins
